2803918.3 (emmamglass/ProbioticsAndWomensHealth): Retinol metabolism
Organism: Marinobacter mangrovi
3 reactions and 15 genes.
The model file names no subsystems; reactions are grouped by the subsystem or pathway that their identifiers have in BiGG, VMH, KEGG or MetaCyc, so a group may be only a fragment of its pathway.
Gene identifiers with a prefix, such as msr:AU15_06480, appear to be sequence matches in KEGG and can belong to other species.

- Retinol + NAD <=> Retinal + NADH + H+ in the cytosol. Retinol Dehydrogenase (EC 1.1.1.1, 1.1.1.105), encoded by msr:AU15_06480 or rpa:RPA2018 or xom:XOO1325 or hma:pNG7103 or btro:FJR70_10400 or ret:RHE_PF00203 or bxe:Bxe_B2518 or reh:H16_B1699 or asip:AQUSIP_05260 or msq:BKP64_13940 or efa:EF0111 or nic:DSQ20_07550 or gyc:GYMC61_0742.
- NADP + Retinol <=> NADPH + H+ + Retinal in the cytosol. Retinol: Nadp+ Oxidoreductase (EC 1.1.1.-, 1.1.1.300), encoded by msq:BKP64_14335 or aqb:D1818_00370.
- 9-cis-Retinol + NADP <=> 9-cis-Retinal + NADPH + H+ in the cytosol. rxn11894 (EC 1.1.1.-), encoded by msq:BKP64_14335 or aqb:D1818_00370.